RNA biosynthesis > RNA polymerase II-dependent transcription > transcription co-activation > MEDIATOR complex > tail module > component MED23
Beta vulgaris, MapMan bin assignment (PLAZA 5.0)

Identifier: 15.3.4.4.3.7
Parent bin: RNA biosynthesis > RNA polymerase II-dependent transcription > transcription co-activation > MEDIATOR complex > tail module

Genes assigned to this bin (1):
- EL10Ac6g14152
